1-deoxy-D-xylulose 5-phosphate biosynthesis in Rhodococcus rhodnii LMG 5362

Class: Metabolic intermediate biosynthesis. Proteins placed by automatic annotation (unreviewed entries).

Sub-pathway: 1-deoxy-D-xylulose 5-phosphate from D-glyceraldehyde 3-phosphate and pyruvate
Step 1 of 1: 1-deoxy-D-xylulose-5-phosphate synthase (EC 2.2.1.7). Genes: dxs (Rrhod_3867, R7WI31)
  D-glyceraldehyde 3-phosphate + pyruvate + H(+) = 1-deoxy-D-xylulose 5-phosphate + CO2 [RHEA:12605]
